LPS core biosynthesis in Rheinheimera lutimaris

Class: Bacterial outer membrane biogenesis. Proteins placed by automatic annotation (unreviewed entries).

Member: 3-deoxy-D-manno-octulosonic acid kinase (EC 2.7.1.166); lipid IVA 3-deoxy-D-manno-octulosonic acid transferase (EC 2.4.99.12). Genes: waaA (HRH59_11530, A0A7Y5ARV4)
  an alpha-Kdo-(2->6)-lipid IVA + ATP = a 4-O-phospho-alpha-Kdo-(2->6)-lipid IVA + ADP + H(+) [RHEA:74271]
  lipid IVA (E. coli) + CMP-3-deoxy-beta-D-manno-octulosonate = alpha-Kdo-(2->6)-lipid IVA (E. coli) + CMP + H(+) [RHEA:28066]
